benzoyl-β-D-glucopyranose biosynthesis

Organism: Theobroma cacao
Source: CocoaCyc enzyme list, placed on PMN pathways by enzyme name (computationally predicted pathway/genome database)

Identifier: PWY-7468
Synonyms: benzoyl-β-D-glucose biosynthesis
Pathway class: Phenylpropanoid Derivative Biosynthesis
Linked pathways: benzoate -> benzoate biosynthesis I (CoA-dependent, β-oxidative)
Evidence in the reference record: experimental
References: PMID 16995908, 22639586, 21876149, 21443624, 20835386, 10536024, 15148404, 20040536, 23532069, 23258535

Summary (from the reference record of this pathway):
Avenacins are triterpene glucosides which act as phytoalexins and allelopathic agents conferring resistance against soil-borne pathogens and influencing the development of close neighbors [PMID 10536024, 16995908]. The occurrence of the phytoalexic avenacins appears to be restricted to the genus Avena which is an expression of a highly specialized defense biochemistry. In general, triterpenes are valued compounds with a wide range of commercial applications and because of that in the focus of metabolic engineering. One of the major goals is to re-introduce lost traits of resistance into cultivated crops [PMID 22639586]. As a general rule genes in plant biochemical pathways, unlike bacterial biochemical pathways, have been regarded as unlinked. However, the avenacin biosynthesis appears to be carried out by an avenacin biosynthetic gene cluster which implies a high degree of coordination regarding avenacin synthesis, transport and sequestration, all of which must be precisely orchestrated in time and space between different cell organelles and compartments [PMID 21876149, 15148404, 21443624, 20040536]. The formation of benzoyl-β-D-glucopyranose (this pathway) as acyl-donor is critical for the biosynthesis of avenacin A-2 (see avenacin A-2 biosynthesis) and the other benzoate acylated avenacin, i.e. avenacin B-2. It has been demonstrated that the C-21 acylation of the avenacin skeleton is pivotal for the biological activity of this antimicrobial agent [PMID 20835386]. The glucosylation of benzoate is catalyzed by two glucosyltransferases, SAD10 (UGT74H5) and UGT74H6 which are capable to glucosylate both anthranilate and benzoate. SAD10 appears to be included in the avenacin biosynthetic gene cluster but UGT74H6, although catalyzing the same reaction, albeit with lower efficiency, may have other or additional biochemical functions in Avena [PMID 23258535]. Co-expression of three SAD gens, i.e. SAD9 (anthranilate N-methyltransferase), SAD10 (N-methylanthranilate glucosyltransferase) and SAD7 (des-acyl avenacin A acyltransferase) demonstrated that those SAD genes are involved in consecutive steps of the acylation of avenacin and that a loss of any of them resulted in enhanced disease susceptibility of the respective mutant [PMID 23532069].

Steps:
1. benzoate + UDP-α-D-glucose => benzoyl-β-D-glucopyranose + UDP (EC 2.4.1; RXN-11660)
   enzyme: UDP-glucose: benzoate glucosyltransferase, encoded by Thecc.01G207200, Thecc.04G160100, Thecc.04G159900

Genes (3): Thecc.01G207200, Thecc.04G160100, Thecc.04G159900
